Xylose degradation

Organism: Sesamum indicum
Source: Plant Reactome R-SIN-1119451

Inferred computationally, by protein orthology, from the curated rice pathway; names of forms and residue numbers follow that pathway's proteins.

Parent pathway: Carbohydrate metabolism

Steps in order:

Reaction 1: Xylose isomerase
Inputs: D-xylose
Outputs: D-xylulose
Takes place in: cytosol
Catalyst: Homologues of xylose isomerase (LOC_OS07G47290), xylose isomerase activity (EC 5.3.1.5)
Where:
  D-xylose = aldehydo-D-xylose
  Homologues of xylose isomerase (LOC_OS07G47290) = any of LOC105155664, SIN_1011792
Followed by: step 2

Reaction 2: Xylulokinase
Inputs: ATP + D-xylulose
Outputs: ADP + D-xylulose 5-phosphate + H+
Takes place in: cytosol
Catalyst: xylulokinase, D-xylulokinase activity (EC 2.7.1.17)
Where:
  xylulokinase = any of Homologues of FGGY family of carbohydrate kinases (LOC_OS07G44660), Homologues of phosphotransferase (LOC_Os12g43664)
  Homologues of FGGY family of carbohydrate kinases (LOC_OS07G44660) = any of SIN_1006344, SIN_1006347
  Homologues of phosphotransferase (LOC_Os12g43664) = any of SIN_1006344, SIN_1006347

Participating genes (4): LOC105155664, SIN_1006344, SIN_1006347, SIN_1011792